# Oxidative phosphorylation - Sinorhizobium meliloti GR4
KEGG pathway smeg00190
Organism: Sinorhizobium meliloti GR4 (Prokaryotes > Bacteria > Alphaproteobacteria > Sinorhizobium)
Derived from the reference map by orthology, which does not show that the pathway is active here.
Class: Metabolism > Energy metabolism

Reactions:
- Succinate + Quinone => Fumarate + Hydroquinone. Quinone + Succinate <=> Hydroquinone + Fumarate (R02164, EC 1.3.5.1). Catalysed by succinate dehydrogenase flavoprotein subunit: C770_GR4Chr3207; succinate dehydrogenase iron-sulfur subunit: C770_GR4Chr3206; succinate dehydrogenase cytochrome b subunit: C770_GR4Chr3209; succinate dehydrogenase membrane anchor subunit: C770_GR4Chr3208.
- Ubiquinone + NADH + H+ => Ubiquinol + NAD+. Ubiquinone + NADH + H+ + 4 H+ <=> Ubiquinol + NAD+ + 4 H+ (R11945, EC 7.1.1.2). Catalysed by NADH-quinone oxidoreductase subunit A: C770_GR4Chr1280, C770_GR4pC0541; NADH-quinone oxidoreductase subunit B: C770_GR4Chr1281, C770_GR4pC0542; NADH-quinone oxidoreductase subunit C: C770_GR4Chr1282, C770_GR4pC0543; NADH-quinone oxidoreductase subunit D: C770_GR4Chr1283, C770_GR4pC0544; NADH-quinone oxidoreductase subunit E: C770_GR4Chr1285, C770_GR4Chr1287, C770_GR4pC0545; NADH-quinone oxidoreductase subunit F: C770_GR4Chr1286, C770_GR4pC0546; NADH-quinone oxidoreductase subunit G: C770_GR4Chr1288, C770_GR4pC0547; NADH-quinone oxidoreductase subunit H: C770_GR4Chr1289, C770_GR4pC0550; NADH-quinone oxidoreductase subunit I: C770_GR4Chr1290, C770_GR4pC0549; NADH-quinone oxidoreductase subunit J: C770_GR4Chr1291, C770_GR4pC0530; NADH-quinone oxidoreductase subunit K: C770_GR4Chr1292, C770_GR4pC0531; NADH-quinone oxidoreductase subunit L: C770_GR4Chr1293; NADH-quinone oxidoreductase subunit M: C770_GR4Chr1294, C770_GR4pC0535; NADH-quinone oxidoreductase subunit N: C770_GR4Chr1295, C770_GR4pC0536.

Other genes on the map:
- C770_GR4Chr2132: NADH dehydrogenase, FAD-containing subunit [K03885; EC 1.6.5.9]
- C770_GR4pC0139: NADH dehydrogenase, FAD-containing subunit [K03885; EC 1.6.5.9]
- C770_GR4pC0202: NADH dehydrogenase, FAD-containing subunit [K03885; EC 1.6.5.9]
- C770_GR4pD0437: NADH dehydrogenase, FAD-containing subunit [K03885; EC 1.6.5.9]
- C770_GR4Chr1874: ubiquinol-cytochrome c reductase, iron-sulfur subunit [K00411; EC 7.1.1.8]
- C770_GR4pA178: Rieske Fe-S protein [K00411; EC 7.1.1.8]
- C770_GR4Chr1873: Cytochrome b subunit of the bc complex [K00412]
- C770_GR4Chr1872: Cytochrome c1 [K00413]
- C770_GR4Chr0905: protoheme IX farnesyltransferase [K02257; EC 2.5.1.141]
- C770_GR4pD0296: cytochrome o ubiquinol oxidase subunit IV [K02300]
- C770_GR4Chr2621: putative small integral membrane protein [K02277; EC 7.1.1.9]
- C770_GR4Chr0908: Heme/copper-type cytochrome/quinol oxidase, subunit 3 [K02276; EC 7.1.1.9]
- C770_GR4Chr2619: Heme/copper-type cytochrome/quinol oxidase, subunit 3 [K02276; EC 7.1.1.9]
- C770_GR4Chr2620: Heme/copper-type cytochrome/quinol oxidase, subunit 3 [K02276; EC 7.1.1.9]
- C770_GR4Chr0904: cytochrome c oxidase, subunit I [K02274; EC 7.1.1.9]
- C770_GR4Chr2618: cytochrome c oxidase, subunit I [K02274; EC 7.1.1.9]
- C770_GR4pD0636: cytochrome c oxidase, subunit I [K15408; EC 7.1.1.9]
- C770_GR4Chr0903: cytochrome c oxidase, subunit II [K02275; EC 7.1.1.9]
- C770_GR4Chr2617: Heme/copper-type cytochrome/quinol oxidase, subunit 2 [K02275; EC 7.1.1.9]
- C770_GR4pD0638: Heme/copper-type cytochrome/quinol oxidase, subunit 2 [K02275; EC 7.1.1.9]
- C770_GR4Chr0907: Cytochrome oxidase assembly factor [K02258]
- C770_GR4Chr1253: Uncharacterized protein required for cytochrome oxidase assembly [K02259; EC 1.17.99.9]
- C770_GR4pC0730: cytochrome c oxidase, cbb3-type, subunit I [K00404; EC 7.1.1.9]
- C770_GR4pC1071: cytochrome c oxidase, cbb3-type, subunit I [K00404; EC 7.1.1.9]
- C770_GR4pC1198: cytochrome c oxidase, cbb3-type, subunit I [K00404; EC 7.1.1.9]
- C770_GR4pC0731: cytochrome c oxidase, cbb3-type, subunit II [K00405]
- C770_GR4pC1070: cytochrome c oxidase, cbb3-type, subunit II [K00405]
- C770_GR4pC1197: cytochrome c oxidase, cbb3-type, subunit II [K00405]
- C770_GR4pC0732: Cbb3-type cytochrome oxidase, subunit 3 [K00407]
- C770_GR4pC1069: Cbb3-type cytochrome oxidase, subunit 3 [K00407]
- C770_GR4pC1196: Cbb3-type cytochrome oxidase, subunit 3 [K00407]
- C770_GR4pC0733: cytochrome c oxidase, cbb3-type, subunit III [K00406]
- C770_GR4pC1068: cytochrome c oxidase, cbb3-type, subunit III [K00406]
- C770_GR4pC1195: cytochrome c oxidase, cbb3-type, subunit III [K00406]
- C770_GR4pD0297: cytochrome o ubiquinol oxidase, subunit III [K02299]
- C770_GR4pD0298: cytochrome o ubiquinol oxidase, subunit I [K02298; EC 7.1.1.3]
- C770_GR4pD0299: cytochrome o ubiquinol oxidase subunit II [K02297; EC 7.1.1.3]
- C770_GR4Chr0555: Cytochrome bd-type quinol oxidase, subunit 1 [K00425; EC 7.1.1.7]
- C770_GR4Chr0554: cytochrome d oxidase, subunit II (cydB) [K00426; EC 7.1.1.7]
- C770_GR4Chr0229: Cytochrome c2 [K08738]
- C770_GR4Chr2616: Cytochrome c2 [K08738]
- C770_GR4pC0566: hypothetical protein [K08738]
- C770_GR4pC0777: Cytochrome c2 [K08738]
- C770_GR4pD1417: Cytochrome c2 [K08738]
- C770_GR4Chr3173: proton translocating ATP synthase, F1 alpha subunit [K02111; EC 7.1.2.2, 7.2.2.1]
- C770_GR4Chr3171: ATP synthase, F1 beta subunit [K02112; EC 7.1.2.2, 7.2.2.1]
- C770_GR4Chr3172: ATP synthase, F1 gamma subunit [K02115]
- C770_GR4Chr3174: ATP synthase, F1 delta subunit [K02113]
- C770_GR4Chr3170: ATP synthase, F1 epsilon subunit (delta in mitochondria) [K02114]
- C770_GR4Chr0832: F0F1-type ATP synthase, subunit a [K02108]
- C770_GR4Chr0834: F0F1-type ATP synthase, subunit b [K02109]
- C770_GR4Chr0835: F0F1-type ATP synthase, subunit b [K02109]
- C770_GR4Chr0833: F0F1-type ATP synthase, subunit c/Archaeal/vacuolar-type H+-ATPase, subunit K [K02110]
- C770_GR4Chr3226: Inorganic pyrophosphatase [K01507; EC 3.6.1.1]
- C770_GR4Chr1196: polyphosphate kinase 1 [K00937; EC 2.7.4.1]
- C770_GR4Chr0504: polyphosphate kinase 2, PA0141 family [K22468; EC 2.7.4.34]
- C770_GR4pC1136: polyphosphate kinase 2, PA0141 family [K22468; EC 2.7.4.34]
- C770_GR4pC1345: polyphosphate kinase 2, PA0141 family [K22468; EC 2.7.4.34]

Modules complete in this genome:
- Cytochrome c oxidase, cbb3-type (M00156)
- NADH:quinone oxidoreductase, prokaryotes (M00144)
- Succinate dehydrogenase, prokaryotes (M00149)
- Cytochrome bc1 complex respiratory unit (M00151)
- Cytochrome c oxidase, prokaryotes (M00155)
- Cytochrome o ubiquinol oxidase (M00417)
- F-type ATPase, prokaryotes and chloroplasts (M00157)
